23S rRNA modification in Periweissella cryptocerci 26KH-42

Genome GCF_004358325.1 (Bacilli); 5 of 12 orthologous groups present.

- RlmH, 23S rRNA pseudoU1915 N3-methylase RlmH (COG1576; EC 2.1.1.177): EQG49_RS07105 (WP_133363321.1, 159 aa)
  pseudouridine(1915) in 23S rRNA + S-adenosyl-L-methionine = N(3)-methylpseudouridine(1915) in 23S rRNA + S-adenosyl-L-homocysteine + H(+)
- RlmL, 23S rRNA G2445 N2-methylase RlmL (COG0116; EC 2.1.1.173): EQG49_RS02580 (WP_133362509.1, 382 aa)
  guanosine(2445) in 23S rRNA + S-adenosyl-L-methionine = N(2)-methylguanosine(2445) in 23S rRNA + S-adenosyl-L-homocysteine + H(+)
- RluA, 23S rRNA- or tRNA-specific pseudouridine synthase RluA (COG0564; EC 5.4.99.28;EC 5.4.99.29): EQG49_RS01905 (WP_133362384.1, 293 aa), EQG49_RS08040 (WP_133363496.1, 302 aa), EQG49_RS12365 (WP_133364269.1, 310 aa)
  uridine(32) in tRNA = pseudouridine(32) in tRNA; uridine(746) in 23S rRNA = pseudouridine(746) in 23S rRNA
- MrnC, 23S rRNA maturation mini-RNase III (COG1939; EC 3.1.26.-): EQG49_RS04780 (WP_133362907.1, 137 aa)
- YhaM, 23S rRNA maturation 3'-5' exoribonuclease YhaM (COG3481): EQG49_RS02855 (WP_133362548.1, 318 aa)
Not found in this genome: RlmE (COG0293), RlmF (COG3129), RlmJ (COG2961), RlmK (COG1092), RlmM (COG2933), RlmN (COG0820), RlhA (COG0826)
